Target: Rmdn2
Organism: Mus musculus (translated from human by orthology)
Evidence: text mining, prediction, high-throughput screens or automatic expansion of pathway diagrams; not curated as such by hand
Identifier: Q8BSE0
Protein name: Regulator of microtubule dynamics protein 2

Text-mined or predicted regulation:
1. Transcription factors without a cited paper, each regulates transcription of Rmdn2: Cebpa [ARACNe-GTEx, PAZAR, DoRothEA confidence D]; Ctcf, E2f1, Esr1, Fos, Hnf4a, Mitf, Stat1, Tfap2c, Tp53 [PAZAR, DoRothEA confidence D]; Etv4, Mbd1, Mybl2, Nfkb2, Rxra, Satb1, Sox13, Zbtb33 [ReMap, DoRothEA confidence D]; Foxa1 [ENCODE-proximal, PAZAR, DoRothEA confidence D]; Gata3 [JASPAR, PAZAR, DoRothEA confidence C]; Mef2a, Tcf4 [ENCODE-proximal]